A KEGG organism pathway
Organism: Vibrio vulnificus 93U204 (Prokaryotes > Bacteria > other Gammaproteobacteria > Vibrio)
The steps and any description are KEGG's general ones. This genome's genes are matched to them by orthology.

Reactions
  L-Methionine => S-Adenosyl-L-methionine. Orthophosphate + Diphosphate + S-Adenosyl-L-methionine <=> ATP + L-Methionine + H2O (R00177, EC 2.5.1.6). Catalysed by S-adenosylmethionine synthetase: VV93_v1c25690.
  cis-beta-D-Glucosyl-2-hydroxycinnamate => cis-2-Hydroxycinnamate. cis-beta-D-Glucosyl-2-hydroxycinnamate + H2O <=> cis-2-Hydroxycinnamate + D-Glucose (R04998, EC 3.2.1.21). Catalysed by beta-glucosidase: VV93_v1c31440; beta-glucosidase: VV93_v1c31290.
  3-Dehydroshikimate => 3,5-Dehydroshikimate. 3-Dehydroshikimate + NADP+ <=> 3,5-Dehydroshikimate + NADPH + H+ (R12885, EC 1.1.1.25). Catalysed by shikimate dehydrogenase: aroE (VV93_v1c29380).

Compounds on the reference map, across all species
S-Adenosyl-L-methionine; Acetyl-CoA; Oxaloacetate; L-Aspartate; L-Methionine; Phosphoenolpyruvate; L-Tryptophan; L-Phenylalanine; L-Tyrosine; Malonyl-CoA; Anthranilate; Agmatine; p-Coumaroyl-CoA; Chorismate; Prephenate; Caffeoyl-CoA; Geranylgeranyl diphosphate; Feruloyl-CoA; trans-Cinnamate; trans,trans-Farnesyl diphosphate; Indole; Shikimate; Coniferyl alcohol; Squalene; Bergaptol; Xanthotoxol; (S)-2,3-Epoxysqualene; 1-O-Galloyl-beta-D-glucose; 3-(2-Hydroxyphenyl)propanoate; Gallate; Scopolin; Bergapten; Scopoletin; trans-2-Hydroxycinnamate; Xanthotoxin; Isopimpinellin; Dihydrocoumarin; 3-Dehydroshikimate; 5-Hydroxyxanthotoxin; Indoleglycerol phosphate; p-Coumaroylagmatine; Pentagalloylglucose; DIMBOA-glucoside; trans-beta-D-Glucosyl-2-hydroxycinnamate; Nicotianamine; (+)-Pinoresinol; cis-2-Hydroxycinnamate; cis-beta-D-Glucosyl-2-hydroxycinnamate; Coumarin; Zeaxanthin; Dronabinol; Cannabidiol; Gramine; Hordatine A; Hordatine B; Crocetin; Crocin; beta-Amyrin; Echinocystic acid; Ginsenoside Rg1; Quillaic acid; Angelicin; Esculetin; Fraxetin; Marmesin; Psoralen; Scoparone; Umbelliferone; Deoxypodophyllotoxin; Dihydroanhydropodorhizol; Lariciresinol; Matairesinol; Cannabidiolic acid; Podophyllotoxin; 3-Hydroxyindolin-2-one; Indolin-2-one; 2'-Deoxymugineic acid; 3''-Deamino-3''-oxonicotianamine; Mugineic acid; 3-Epihydroxymugineic acid; 3-Epihydroxy-2'-deoxymugineic acid; HBOA; DIBOA; DIBOA-glucoside; Picrocrocin; Safranal; Oleanolic acid; trans-Crocetin (beta-D-glucosyl) (beta-D-gentibiosyl) ester; TRIBOA-glucoside; Isoscopoletin; Osthenol; Demethylsuberosin; Secoisolariciresinol; Feruloylagmatine; (+)-Columbianetin; Crocetin dialdehyde; (3S)-3-Hydroxycyclocitral; Dammarenediol-II; beta-D-Glucosyl crocetin; Bis(beta-D-glucosyl) crocetin; beta-D-Gentiobiosyl crocetin; Cannabigerolate; 3,5,7-Trioxododecanoyl-CoA; 2,4-Dihydroxy-6-pentylbenzoate; (-)-Lariciresinol; (-)-Pinoresinol; (+)-Secoisolariciresinol; Ginsenoside Rb1; Protopanaxadiol; Protopanaxatriol; Ginsenoside Rd; Ginsenoside Rg3; Ginsenoside F2; Ginsenoside F1; beta-Citraurin; Bursehernin; (-)-5'-Demethylyatein; Pluviatolide; 6-Hydroxyferuloyl-CoA; 3-(Aminomethyl)indole; (1H-Indol-3-yl)-N-methylmethanamine; Delta9-Tetrahydrocannabinolate; Sideretin; 2,4-Dihydroxycinnamoyl-CoA; Ginsenoside C-K; (20S)-Ginsenoside Rh2; Ginsenoside Rh1; Bergamottin; Epoxybergamottin; 6',7'-Dihydroxybergamottin; 3,5-Dehydroshikimate; 5,8-Dihydroxypsoralen; 8-Hydroxybergapten; 6,7,8-Trihydroxycoumarin; Quillaic acid 3-O-beta-D-glucuronide; Quillaic acid 3-O-beta-D-galactosyl-1,2-beta-D-glucuronide; Quillaic acid 3-O-beta-D-xylosyl-1,3-(beta-D-galactosyl-1,2)-beta-D-glucuronide; Quillaic acid 3-O-alpha-L-rhamnosyl-1,3-(beta-D-galactosyl-1,2)-beta-D-glucuronide; Quillaic acid 3-O-beta-D-xylosyl-1,3-(beta-D-galactosyl-1,2)-beta-D-glucuronide-28-O-beta-D-fucoside; Quillaic acid 3-O-alpha-L-rhamnosyl-1,3-(beta-D-galactosyl-1,2)-beta-D-glucuronide-28-O-beta-D-fucoside; Quillaic acid 3-O-beta-D-xylosyl-1,3-(beta-D-galactosyl-1,2)-beta-D-glucuronide-28-O-alpha-L-rhamnosyl-1,2-beta-D-fucoside; Quillaic acid 3-O-alpha-L-rhamnosyl-1,3-(beta-D-galactosyl-1,2)-beta-D-glucuronide-28-O-alpha-L-rhamnosyl-1,2-beta-D-fucoside; Quillaic acid 3-O-beta-D-xylosyl-1,3-(beta-D-galactosyl-1,2)-beta-D-glucuronide-28-O-beta-D-xylosyl-1,4-alpha-L-rhamnosyl-1,2-beta-D-fucoside; Quillaic acid 3-O-alpha-L-rhamnosyl-1,3-(beta-D-galactosyl-1,2)-beta-D-glucuronide-28-O-beta-D-xylosyl-1,4-alpha-L-rhamnosyl-1,2-beta-D-fucoside; Quillaic acid 3-O-beta-D-xylosyl-1,3-(beta-D-galactosyl-1,2)-beta-D-glucuronide-28-O-beta-D-xylosyl-1,3-beta-D-xylosyl-1,4-alpha-L-rhamnosyl-1,2-beta-D-fucoside; Quillaic acid 3-O-alpha-L-rhamnosyl-1,3-(beta-D-galactosyl-1,2)-beta-D-glucuronide-28-O-beta-D-xylosyl-1,3-beta-D-xylosyl-1,4-alpha-L-rhamnosyl-1,2-beta-D-fucoside; Quillaic acid 3-O-beta-D-xylosyl-1,3-(beta-D-galactosyl-1,2)-beta-D-glucuronide-28-O-beta-D-apiosyl-1,3-beta-D-xylosyl-1,4-alpha-L-rhamnosyl-1,2-beta-D-fucoside; Quillaic acid 3-O-alpha-L-rhamnosyl-1,3-(beta-D-galactosyl-1,2)-beta-D-glucuronide-28-O-beta-D-apiosyl-1,3-beta-D-xylosyl-1,4-alpha-L-rhamnosyl-1,2-beta-D-fucoside; Quillaic acid 3-O-beta-D-xylosyl-1,3-(beta-D-galactosyl-1,2)-beta-D-glucuronide 28-O-beta-D-apiosyl-1,3-beta-D-xylosyl-1,4-(beta-D-glucosyl-1,3)-alpha-L-rhamnosyl-1,2-(alpha-L-rhamnosyl-1,3)-4-O-acetyl-beta-D-fucoside

Name of this pathway: Biosynthesis of various plant secondary metabolites - Vibrio vulnificus 93U204
KEGG pathway vvl00999
Class: Metabolism > Biosynthesis of other secondary metabolites

Related pathways
  Glycolysis / Gluconeogenesis; Citrate cycle (TCA cycle); Cysteine and methionine metabolism; Phenylalanine, tyrosine and tryptophan biosynthesis; Terpenoid backbone biosynthesis
